# Cell cycle organisation > organellar DNA replication > DNA recombination > recombination mediator (RAD52)

Organism: Fragaria vesca
Source: MapMan bin assignment (PLAZA 5.0)

Genes assigned to this bin (2):
- FvH4_2g00170
- FvH4_4g21981

Identifier: 13.5.7.2
Parent bin: Cell cycle organisation > organellar DNA replication > DNA recombination
